Organism: Arabidopsis thaliana
Source: MapMan bin assignment (Mercator4 X4, Ensembl Plants 39)

MatK maturase (1):
- ATCG00040

RH3 basal factor (1):
emb1138

MTERF4 factor (1):
- BSM (Mitochondrial transcription termination factor family protein)

THA8 factor (1):
AT3G46870

CRS1 factor (1):
CRS1

CRS2-CAF factor complexes (3):
- AT5G16140 (Peptidyl-tRNA hydrolase family protein)
- CAF1 (RNA-binding CRS1 / YhbY (CRM) domain-containing protein)
- AT5G38290 (Peptidyl-tRNA hydrolase family protein)

CPTH factor (1):
- AT1G18440 (Peptidyl-tRNA hydrolase family protein)

MapMan bin: RNA processing > organelle machineries > RNA splicing > plastidial RNA splicing > group-II intron splicing
Identifier: 16.10.1.1.1
Parent bin: RNA processing > organelle machineries > RNA splicing > plastidial RNA splicing
Child terms with annotated genes: RNA processing > organelle machineries > RNA splicing > plastidial RNA splicing > group-II intron splicing > MatK maturase (1); RNA processing > organelle machineries > RNA splicing > plastidial RNA splicing > group-II intron splicing > RH3 basal splicing factor (1); RNA processing > organelle machineries > RNA splicing > plastidial RNA splicing > group-II intron splicing > mTERF4 splicing factor (1); RNA processing > organelle machineries > RNA splicing > plastidial RNA splicing > group-II intron splicing > THA8 splicing factor (1); RNA processing > organelle machineries > RNA splicing > plastidial RNA splicing > group-II intron splicing > CRS1 splicing factor (1); RNA processing > organelle machineries > RNA splicing > plastidial RNA splicing > group-II intron splicing > CRS2-CAF splicing factor complexes (3); RNA processing > organelle machineries > RNA splicing > plastidial RNA splicing > group-II intron splicing > cPTH splicing factor (1)
